Organism: Chlorogloeopsis fritschii PCC 6912. Proteins placed by automatic annotation (unreviewed entries).

Sub-pathway: heme O from protoheme
Step 1 of 1: heme o synthase (EC 2.5.1.141). Genes: ctaB (PCC6912_64970, A0A433MW26), ctaB (PCC6912_54490, A0A433MZG3)
  heme b + (2E,6E)-farnesyl diphosphate + H2O = Fe(II)-heme o + diphosphate [RHEA:28070]

Pathway: heme O biosynthesis (porphyrin-containing compound metabolism) in Chlorogloeopsis fritschii PCC 6912.
